# Or5k1b
Organism: Mus musculus (translated from human by orthology)
Evidence: text mining, prediction, high-throughput screens or automatic expansion of pathway diagrams; not curated as such by hand
Identifier: E9Q8F6

Text-mined or predicted regulation:
1. Transcription factors without a cited paper, each regulates transcription of Or5k1b: Foxa1, Gata3, Sox2, Tfap2c, Tp53 [PAZAR, DoRothEA confidence D]